Pathway: Pyruvate metabolism - Olsenella sp. oral taxon 807
KEGG pathway olo00620
Organism: Olsenella sp. oral taxon 807 (Prokaryotes > Bacteria > Actinomycetota > Olsenella)
The steps and any description are KEGG's general ones. This genome's genes are matched to them by orthology.
Class: Metabolism > Carbohydrate metabolism

## Phosphate acetyltransferase-acetate kinase pathway, acetyl-CoA => acetate (module M00579, complete in this genome)
1. Acetyl-CoA <=> Acetyl phosphate. Acetyl-CoA + Orthophosphate <=> CoA + Acetyl phosphate (R00230, EC 2.3.1.8). Catalysed by phosphate acetyltransferase: ADJ70_12555.
2. Acetyl phosphate <=> Acetate. ATP + Acetate <=> ADP + Acetyl phosphate (R00315, EC 2.7.2.1). Catalysed by acetate kinase: ADJ70_12540.

## C4-dicarboxylic acid cycle, NADP - malic enzyme type (module M00172, partly present)
1. Phosphoenolpyruvate => Oxaloacetate. Orthophosphate + Oxaloacetate <=> H2O + Phosphoenolpyruvate + CO2 (R00345, EC 4.1.1.31). Catalysed by phosphoenolpyruvate carboxylase: ADJ70_02065.
2. Oxaloacetate <=> (S)-Malate. Reaction R00343. No gene is listed for this step.
3. (S)-Malate <=> Pyruvate + CO2. Reaction R00216. No gene is listed for this step.
4. Pyruvate <=> Phosphoenolpyruvate. ATP + Pyruvate + Orthophosphate <=> AMP + Phosphoenolpyruvate + Diphosphate (R00206, EC 2.7.9.1). Catalysed by pyruvate, orthophosphate dikinase: ADJ70_12835.

## Further reactions
Pyruvate <=> Acetyl-CoA. 2 Reduced ferredoxin + Acetyl-CoA + CO2 + 2 H+ <=> 2 Oxidized ferredoxin + Pyruvate + CoA (R01196, EC 1.2.7.1). Catalysed by pyruvate-ferredoxin/flavodoxin oxidoreductase: ADJ70_08130.
Pyruvate <=> Acetyl-CoA. Pyruvate + CoA + Oxidized flavodoxin <=> Acetyl-CoA + CO2 + Reduced flavodoxin (R10866, EC 1.2.8.1). Catalysed by pyruvate-ferredoxin/flavodoxin oxidoreductase: ADJ70_08130.
Phosphoenolpyruvate => Pyruvate. ATP + Pyruvate <=> ADP + Phosphoenolpyruvate (R00200, EC 2.7.1.40). Catalysed by pyruvate kinase: ADJ70_11940.
Acetyl phosphate => Acetate. Acetyl phosphate + H2O <=> Acetate + Orthophosphate (R00317, EC 3.6.1.7). Catalysed by acylphosphatase: ADJ70_12030, ADJ70_04750.
Acetyl-CoA + Formate <=> Pyruvate. Acetyl-CoA + Formate <=> CoA + Pyruvate (R00212, EC 2.3.1.54). Catalysed by formate C-acetyltransferase: ADJ70_09965.
Acetyl-CoA => Acetoacetyl-CoA. 2 Acetyl-CoA <=> CoA + Acetoacetyl-CoA (R00238, EC 2.3.1.9). Catalysed by acetyl-CoA C-acetyltransferase: ADJ70_09895.
(S)-Malate <=> Pyruvate. (S)-Malate + NAD+ <=> Pyruvate + CO2 + NADH + H+ (R00214, EC 1.1.1.38). Catalysed by malate dehydrogenase (oxaloacetate-decarboxylating): ADJ70_04460.
Acetyl-CoA => Malonyl-CoA. ATP + Acetyl-CoA + HCO3- <=> ADP + Orthophosphate + Malonyl-CoA (R00742, EC 6.4.1.2). Catalysed by acetyl-CoA carboxylase, biotin carboxylase subunit: ADJ70_07950; acetyl-CoA carboxylase biotin carboxyl carrier protein: ADJ70_07940.
Acetyl-CoA => alpha-Isopropylmalate. alpha-Isopropylmalate + CoA <=> Acetyl-CoA + 3-Methyl-2-oxobutanoic acid + H2O (R01213, EC 2.3.3.13). Catalysed by 2-isopropylmalate synthase: ADJ70_08680.
(R)-Lactate <=> Pyruvate. (R)-Lactate + NAD+ <=> Pyruvate + NADH + H+ (R00704, EC 1.1.1.28). Catalysed by D-lactate dehydrogenase: ADJ70_11945.
(R)-Lactate => Pyruvate. (R)-Lactate + 2 NAD+ + 2 Reduced ferredoxin <=> Pyruvate + 2 NADH + 2 Oxidized ferredoxin (R13049, EC 1.1.1.436). Catalysed by lactate dehydrogenase (NAD+,ferredoxin) subunit LctD: ADJ70_09920.
Oxaloacetate <=> Phosphoenolpyruvate. ATP + Oxaloacetate <=> ADP + Phosphoenolpyruvate + CO2 (R00341, EC 4.1.1.49). Catalysed by phosphoenolpyruvate carboxykinase (ATP): ADJ70_12545.
Phosphoenolpyruvate => Pyruvate. Nucleoside triphosphate + Pyruvate <=> NDP + Phosphoenolpyruvate (R02320, EC 2.7.1.40). Catalysed by pyruvate kinase: ADJ70_11940.
(S)-Malate <=> Fumarate. (S)-Malate <=> Fumarate + H2O (R01082, EC 4.2.1.2). Catalysed by fumarate hydratase, class II: ADJ70_02025.
(S)-Malate => (S)-Lactate. (S)-Malate <=> (S)-Lactate + CO2 (R11074, EC 4.1.1.101). Catalysed by malolactic enzyme: ADJ70_00725.
(S)-Lactate <=> Pyruvate. (S)-Lactate + NAD+ <=> Pyruvate + NADH + H+ (R00703, EC 1.1.1.27). Catalysed by L-lactate dehydrogenase: ADJ70_05850.
(S)-Lactate <=> (R)-Lactate (R01450, EC 5.1.2.1). Catalysed by lactate racemase: ADJ70_04050.
(S)-Lactate => Pyruvate. (S)-Lactate + 2 NAD+ + 2 Reduced ferredoxin <=> Pyruvate + 2 NADH + 2 Oxidized ferredoxin (R13050, EC 1.1.1.436). Catalysed by lactate dehydrogenase (NAD+,ferredoxin) subunit LctD: ADJ70_09920.
(R)-S-Lactoylglutathione => (R)-Lactate. (R)-S-Lactoylglutathione + H2O <=> Glutathione + (R)-Lactate (R01736, EC 3.1.2.6). Catalysed by hydroxyacylglutathione hydrolase: ADJ70_08885.
(R)-S-Lactoylglutathione <=> Methylglyoxal. (R)-S-Lactoylglutathione <=> Glutathione + Methylglyoxal (R02530, EC 4.4.1.5). Catalysed by lactoylglutathione lyase: ADJ70_10180, ADJ70_00130.

## Compounds on the reference map, across all species
Pyruvate; Acetyl-CoA; Acetate; Oxaloacetate; Succinate; Formate; Thiamin diphosphate; Phosphoenolpyruvate; Malonyl-CoA; Acetaldehyde; Fumarate; (S)-Malate; (S)-Lactate; Acetyl phosphate; (R)-Lactate; Acetoacetyl-CoA; (S)-Lactaldehyde; Ethanol; Methylglyoxal; (R)-Lactaldehyde; (R)-2-Hydroxybutane-1,2,4-tricarboxylate; (R)-2-Ethylmalate; alpha-Isopropylmalate; Acetylenedicarboxylate; (R)-S-Lactoylglutathione; 2-Hydroxyethylenedicarboxylate; 2-(alpha-Hydroxyethyl)thiamine diphosphate; Acetyl adenylate; 2-Propylmalate; Enzyme N6-(lipoyl)lysine; Enzyme N6-(dihydrolipoyl)lysine; [Dihydrolipoyllysine-residue acetyltransferase] S-acetyldihydrolipoyllysine

## Modules complete in this genome
Phosphate acetyltransferase-acetate kinase pathway, acetyl-CoA => acetate (M00579)
Pyruvate oxidation, pyruvate => acetyl-CoA (M00307)

## Related pathways
Glycolysis / Gluconeogenesis; Citrate cycle (TCA cycle); Fatty acid biosynthesis; Alanine, aspartate and glutamate metabolism; Glycine, serine and threonine metabolism; Valine, leucine and isoleucine biosynthesis; Lysine biosynthesis; Glyoxylate and dicarboxylate metabolism; Propanoate metabolism; Butanoate metabolism; Nicotinate and nicotinamide metabolism
